Autophagy - other - Dryobates pubescens (Downy woodpecker)
KEGG pathway dpub04136
Organism: Dryobates pubescens (Downy woodpecker) (Eukaryotes > Animals > Birds > other Telluraves)
Genes are placed on KEGG's reference pathway by orthology. The organism may not use every step.
Class: Cellular Processes > Transport and catabolism

[Interactions and regulation (reference wiring, genes placed by orthology)]
* RPTOR binds MTOR.
* MTOR binds MLST8.
* The complex of RPTOR + MTOR + MLST8 inhibits the complex of ULK2 + ATG13 + ATG101 by phosphorylation.
* The complex of RPTOR + MTOR + MLST8 activates IGBP1.
* IGBP1 activates PPP2CB/PPP2CA.
* PPP2CB/PPP2CA inhibits the complex of ULK2 + ATG13 + ATG101 by dephosphorylation.
* ULK2 activates ATG13.
* ATG13 binds ATG101.
* PIK3C3 activates 1-Phosphatidyl-D-myo-inositol by phosphorylation.
* ATG16L1 binds ATG5.
* The complex of ATG16L1 + ATG5 indirectly activates GABARAPL1/GABARAPL2.
* The complex of ATG16L1 + ATG5 activates ATG3.
* ATG3 activates GABARAPL1/GABARAPL2.
* ATG4B/ATG4A/ATG4C activates GABARAPL1/GABARAPL2.
* ATG4B/ATG4A/ATG4C inhibits the complex of GABARAPL1/GABARAPL2 + Phosphatidylethanolamine.
* ATG7 activates GABARAPL1/GABARAPL2.

[Genes]
* RPTOR (104297869): regulatory-associated protein of mTOR [K07204]
* MTOR (104305848): serine/threonine-protein kinase mTOR [K07203; EC 2.7.11.1]
* MLST8 (104296658): target of rapamycin complex subunit LST8 isoform X1 [K08266]
* ULK2 (104302722): serine/threonine-protein kinase ULK2 [K08269; EC 2.7.11.1]
* ATG13 (104297439): autophagy-related protein 13 isoform X1 [K08331]
* ATG101 (104306035): autophagy-related protein 101 [K19730]
* IGBP1 (104296988): immunoglobulin-binding protein 1 [K17606]
* PPP2CB (104296190): serine/threonine-protein phosphatase 2A catalytic subunit beta isoform [K04382; EC 3.1.3.16]
* PPP2CA (104310152): serine/threonine-protein phosphatase 2A catalytic subunit alpha isoform [K04382; EC 3.1.3.16]
* ATG9B (104298516): autophagy-related protein 9A-like [K17907]
* ATG9A (104309797): autophagy-related protein 9A [K17907]
* ATG2B (104306863): autophagy-related protein 2 homolog B [K17906]
* WIPI2 (104297678): WD repeat domain phosphoinositide-interacting protein 2 [K17908]
* WIPI1 (104302204): WD repeat domain phosphoinositide-interacting protein 1 [K17908]
* BECN1 (104309574): beclin-1 [K08334]
* PIK3C3 (104301021): phosphatidylinositol 3-kinase catalytic subunit type 3 [K00914; EC 2.7.1.137]
* PIK3R4 (104306983): phosphoinositide 3-kinase regulatory subunit 4 [K08333; EC 2.7.11.1]
* ATG5 (104296598): autophagy protein 5 [K08339]
* ATG16L1 (104300661): autophagy-related protein 16-1 isoform X1 [K17890]
* ATG7 (104304816): ubiquitin-like modifier-activating enzyme ATG7 [K08337]
* ATG10 (104309378): ubiquitin-like-conjugating enzyme ATG10 [K17888]
* ATG3 (104307235): ubiquitin-like-conjugating enzyme ATG3 [K08343]
* GABARAPL1 (104299490): gamma-aminobutyric acid receptor-associated protein-like 1 [K08341]
* GABARAPL2 (104307856): gamma-aminobutyric acid receptor-associated protein-like 2 [K08341]
* ATG4B (104299316): cysteine protease ATG4B [K08342; EC 3.4.22.-]
* ATG4A (104299575): cysteine protease ATG4A [K08342; EC 3.4.22.-]
* ATG4C (104308771): cysteine protease ATG4C [K08342; EC 3.4.22.-]
